Vesicle trafficking > post-Golgi trafficking > clathrin coated vesicle (CCV) machinery > TPLATE cargo co-adaptor complex > component EH
Anthoceros agrestis, MapMan bin assignment (PLAZA 5.0)

Identifier: 22.3.1.7.7
Parent bin: Vesicle trafficking > post-Golgi trafficking > clathrin coated vesicle (CCV) machinery > TPLATE cargo co-adaptor complex

Genes assigned to this bin (3):
- AagrBONN_evm.TU.Sc2ySwM_228.3889
- AagrBONN_evm.TU.Sc2ySwM_228.4198
- AagrBONN_evm.TU.Sc2ySwM_344.4984
